Organism: Ananas comosus
Source: MapMan bin assignment (PLAZA 5.0)

Genes assigned to this bin (4):
Aco012249, Aco017617, Aco024677, Aco026205

MapMan bin: Chromatin organisation > post-translational histone modification > histone acetylation > histone acetyltransferase (HAC/HPCAT)
Identifier: 12.3.1.2
Parent bin: Chromatin organisation > post-translational histone modification > histone acetylation
